Urate degradation in Paenirhodobacter ferrireducens

Class: Purine metabolism. Proteins placed by automatic annotation (unreviewed entries).

Other members. Genes: puuE (EOW65_08800, A0A443LJJ3)
